Organism: Tribolium castaneum. Proteins placed by automatic annotation (unreviewed entries).

Sub-pathway: dimethylallyl diphosphate from isopentenyl diphosphate
Step 1 of 1: isopentenyl-diphosphate Delta-isomerase (EC 5.3.3.2). Genes: AUGUSTUS-3.0.2_14514 (TcasGA2_TC014514, D6WP58)
  isopentenyl diphosphate = dimethylallyl diphosphate [RHEA:23284]

Pathway: dimethylallyl diphosphate biosynthesis (isoprenoid biosynthesis) in Tribolium castaneum.
